Organism: Gloeomargarita lithophora Alchichica-D10. Proteins placed by automatic annotation (unreviewed entries).

Sub-pathway: glutathione from L-cysteine and L-glutamate
Step 2 of 2: glutathione synthase (EC 6.3.2.3). Genes: gshB (GlitD10_1767, A0A1J0ADS8)
  gamma-L-glutamyl-L-cysteine + glycine + ATP = glutathione + ADP + phosphate + H(+) [RHEA:13557]

Pathway: glutathione biosynthesis (sulfur metabolism) in Gloeomargarita lithophora Alchichica-D10.
